Organism: Chondrus crispus
Source: MapMan bin assignment (Mercator4 X4, Ensembl Plants 39)

Ribulose-1,5-bisphosphat carboxylase/oxygenase (RuBisCo) activity (10):
CHC_T00002187001 CHC_T00005425001 CHC_T00006620001 CHC_T00008345001 CHC_T00008449001 CHC_T00009579001 CHC_T00010148001 groEL rbcL rbcS

Glyceraldehyde 3-phosphate dehydrogenase (1):
- CHC_T00009438001 (glyceraldehyde-3-phosphate dehydrogenase)

Fructose 1,6-bisphosphate aldolase (1):
- CHC_T00008586001 (fructose-1,6-biphosphate aldolase)

Fructose-1,6-bisphosphatase (1):
- CHC_T00008570001 (fructose-1,6-bisphosphatase precursor)

Transketolase (1):
- CHC_T00009390001 (transketolase)

Sedoheptulose-1,7-bisphosphatase (1):
CHC_T00008369001

Phosphopentose epimerase (1):
CHC_T00008270001

Phosphoribulokinase (1):
CHC_T00008651001

MapMan bin: Photosynthesis > calvin cycle
Identifier: 1.2
Parent bin: Photosynthesis
Child terms with annotated genes: Photosynthesis > calvin cycle > ribulose-1,5-bisphosphat carboxylase/oxygenase (RuBisCo) activity (10); Photosynthesis > calvin cycle > glyceraldehyde 3-phosphate dehydrogenase (1); Photosynthesis > calvin cycle > fructose 1,6-bisphosphate aldolase (1); Photosynthesis > calvin cycle > fructose-1,6-bisphosphatase (1); Photosynthesis > calvin cycle > transketolase (1); Photosynthesis > calvin cycle > sedoheptulose-1,7-bisphosphatase (1); Photosynthesis > calvin cycle > phosphopentose epimerase (1); Photosynthesis > calvin cycle > phosphoribulokinase (1)
